Organism: Calothrix parasitica NIES-267. Proteins placed by automatic annotation (unreviewed entries).

Sub-pathway: glycine from L-serine
Step 1 of 1: glycine hydroxymethyltransferase (EC 2.1.2.1). Genes: glyA (NIES267_13520, A0A1Z4LKY2)
  (6R)-5,10-methylene-5,6,7,8-tetrahydrofolate + glycine + H2O = (6S)-5,6,7,8-tetrahydrofolate + L-serine [RHEA:15481]

Pathway: glycine biosynthesis (amino-acid biosynthesis) in Calothrix parasitica NIES-267.
